Organism: Oropetium thomaeum
Source: MapMan bin assignment (PLAZA 5.0)

Genes assigned to this bin (1):
- Ot_Chr3_g11858

MapMan bin: Coenzyme metabolism > tetrapyrrol biosynthesis > siroheme biosynthesis > uroporphyrinogen III methyltransferase
Identifier: 7.12.3.1
Parent bin: Coenzyme metabolism > tetrapyrrol biosynthesis > siroheme biosynthesis
